Menaquinone biosynthesis in Desulfurococcaceae archaeon MEX13E-LK6-19

Genome GCA_029637525.1 (Crenarchaeota); 1 of 12 orthologous groups present.

- MenH, 2-succinyl-6-hydroxy-2,4-cyclohexadiene-1-carboxylate synthase (COG0596; EC 4.2.99.20): J4526_06585 (WFO76363.1, 205 aa)
Not found in this genome: MenF (COG1169), MenD (COG1165), MenC (COG1441), MenE/FadK (COG0318), MenB (COG0447), FadM (COG0824), MenA (COG1575), MqnA (COG1427), Add (COG1816), MtnN (COG0775), MqnD (COG2107)
